Lipoprotein biosynthesis (N-acyl transfer) in Streptomyces capillispiralis

Class: Protein modification. Proteins placed by automatic annotation (unreviewed entries).

Member: apolipoprotein N-acyltransferase (EC 2.3.1.269). Genes: lnt (FHX78_115943, A0A561TPA0), lnt (FHX78_116223, A0A561TPY7)
  N-terminal S-1,2-diacyl-sn-glyceryl-L-cysteinyl-[lipoprotein] + a glycerophospholipid = N-acyl-S-1,2-diacyl-sn-glyceryl-L-cysteinyl-[lipoprotein] + a 2-acyl-sn-glycero-3-phospholipid + H(+) [RHEA:48228]
